Acetoin degradation in Asanoa ferruginea

Class: Ketone degradation. Proteins placed by automatic annotation (unreviewed entries).

Other members. Genes: DFJ67_4023 (A0A3D9ZN23)
